Organism: Sphingomonas hengshuiensis. Proteins placed by automatic annotation (unreviewed entries).

Sub-pathway: 5-phospho-alpha-D-ribose 1-diphosphate from D-ribose 5-phosphate (route I)
Step 1 of 1: ribose-phosphate diphosphokinase (EC 2.7.6.1). Genes: prs (TS85_19820, A0A7U4LGQ3)
  D-ribose 5-phosphate + ATP = 5-phospho-alpha-D-ribose 1-diphosphate + AMP + H(+) [RHEA:15609]

Pathway: 5-phospho-alpha-D-ribose 1-diphosphate biosynthesis (metabolic intermediate biosynthesis) in Sphingomonas hengshuiensis.
